# Mismatch repair - Vanessa cardui (painted lady)
KEGG pathway vcd03430
Organism: Vanessa cardui (painted lady) (Eukaryotes > Animals > Insects > Lepidoptera)
Projected from a reference pathway through KEGG orthologs, so not all of it need apply to this organism.
Class: Genetic Information Processing > Replication and repair

[Genes]
  mtSSB (124544046): single-stranded DNA-binding protein, mitochondrial [K03111]
  Pms2 (124536021): mismatch repair endonuclease PMS2 [K10858]
  Mlh1 (124539883): DNA mismatch repair protein Mlh1 [K08734]
  Msh6 (124539119): probable DNA mismatch repair protein Msh6 [K08737]
  spel1 (124543951): DNA mismatch repair protein Msh2 [K08735]
  Gnf1 (124539460): replication factor C subunit 1 [K10754]
  RfC4 (124537951): replication factor C subunit 2 [K10755]
  LOC124538221 (124538221): replication factor C subunit 4 [K10755]
  RfC38 (124543565): replication factor C subunit 3 [K10756]
  LOC124533997 (124533997): replication factor C subunit 5 [K10756]
  Pcna (124530405): proliferating cell nuclear antigen [K04802]
  tos (124536468): exonuclease 1 [K10746; EC 3.1.-.-]
  RpA-70 (124534086): replication protein A 70 kDa DNA-binding subunit [K07466]
  LOC124534498 (124534498): replication protein A 70 kDa DNA-binding subunit-like isoform X1 [K07466]
  RPA2 (124534136): replication protein A 32 kDa subunit [K10739]
  PolD1 (124533481): DNA polymerase delta catalytic subunit [K02327; EC 2.7.7.7]
  PolD2 (124536162): DNA polymerase delta subunit 2 [K02328]
  LOC124535059 (124535059): DNA polymerase delta subunit 3 [K03504]
  DNAlig1 (124540277): DNA ligase 1 [K10747; EC 6.5.1.1, 6.5.1.6, 6.5.1.7]
